Organism: Schizosaccharomyces octosporus yFS286. Proteins placed by automatic annotation (unreviewed entries).

Sub-pathway: UMP from uridine
Step 1 of 1: uridine/cytidine kinase (EC 2.7.1.48). Genes: SOCG_02905 (S9Q1W0)
  uridine + ATP = UMP + ADP + H(+) [RHEA:16825]
  cytidine + ATP = CMP + ADP + H(+) [RHEA:24674]

Pathway: UMP biosynthesis via salvage pathway (pyrimidine metabolism) in Schizosaccharomyces octosporus yFS286.
